DTTP biosynthesis in Rheinheimera salexigens

Class: Pyrimidine metabolism. Proteins placed by automatic annotation (unreviewed entries).

Member: thymidylate synthase (EC 2.1.1.45). Genes: thyA (BI198_12940, A0A1E7Q8C6)
  dUMP + (6R)-5,10-methylene-5,6,7,8-tetrahydrofolate = 7,8-dihydrofolate + dTMP [RHEA:12104]
